One subsystem of Gut microbiome atlas model msp_0794, a genome-scale metabolic model of Slackia isoflavoniconvertens (metagenomic species pangenome msp_0794): 5 reactions.
The model file names no subsystems; reactions are grouped by the subsystem or pathway that their identifiers have in BiGG, VMH, KEGG or MetaCyc, so a group may be only a fragment of its pathway.

1. ATP:pyridoxal 5'-phosphotransferase, EC 2.7.1.35
   ATP + Pyridoxal => ADP + Pyridoxal phosphate  (cytosol)

2. ATP:pyridoxal 5'-phosphotransferase, EC 2.7.1.35
   ATP + Pyridoxol => ADP + Pyridoxine phosphate  (cytosol)

3. ATP:pyridoxal 5'-phosphotransferase, EC 2.7.1.35
   ATP + PM => ADP + Pyridoxamine phosphate  (cytosol)

4. O-Phospho-4-hydroxy-L-threonine:2-oxoglutarate aminotransferase, EC 2.6.1.52
   2-Oxoglutarate + 4-(Phosphonooxy)-threonine <=> L-Glutamate + 2-Oxo-3-hydroxy-4-phosphobutanoate  (cytosol)

5. O-Phospho-4-hydroxy-L-threonine phospho-lyase (adding water), EC 4.2.3.1
   H2O + 4-(Phosphonooxy)-threonine => Phosphate + H+ + 4-Hydroxy-L-threonine  (cytosol)

Subsystem: Vitamin B6 metabolism